Organism: Roseovarius marisflavi. Proteins placed by automatic annotation (unreviewed entries).

Member: glucose-6-phosphate isomerase (EC 5.3.1.9). Genes: pgi (SAMN05444414_101457, A0A1M6VPZ9)
  alpha-D-glucose 6-phosphate = beta-D-fructose 6-phosphate [RHEA:11816]
Member: triose-phosphate isomerase (EC 5.3.1.1). Genes: tpiA (SAMN05444414_11765, A0A1M7BCV6)
  D-glyceraldehyde 3-phosphate = dihydroxyacetone phosphate [RHEA:18585]
Member: phosphoenolpyruvate carboxykinase (ATP) (EC 4.1.1.49). Genes: pckA (SAMN05444414_1277, A0A1M7CKN2)
  oxaloacetate + ATP = phosphoenolpyruvate + ADP + CO2 [RHEA:18617]
Member: pyruvate carboxylase (EC 6.4.1.1). Genes: SAMN05444414_102158 (A0A1M6W6Y2)
  hydrogencarbonate + pyruvate + ATP = oxaloacetate + ADP + phosphate + H(+) [RHEA:20844]

Pathway: gluconeogenesis (carbohydrate biosynthesis) in Roseovarius marisflavi.
